One subsystem of EMBL GEMs Siphonobacter aquaeclarae DSM 21668, a genome-scale metabolic model of Siphonobacter aquaeclarae DSM 21668: 12 reactions and 7 genes.
The model file names no subsystems; reactions are grouped by the subsystem or pathway that their identifiers have in BiGG, VMH, KEGG or MetaCyc, so a group may be only a fragment of its pathway.

1. Murein D,D-carboxypeptidase (murein5p3p) (periplasm), EC 3.4.16.4
   H2O + Two linked disacharide pentapeptide and tripeptide murein units (uncrosslinked, middle of chain) → D-Alanine + Two linked disacharide tetrapeptide and tripeptide murein units (uncrosslinked, middle of chain)  (periplasm)
   Genes: WP_093205282.1

2. Murein L,D-carboxypeptidase (murein4p3p) (periplasm), EC 3.4.17.13
   H2O + Two linked disacharide tetrapeptide and tripeptide murein units (uncrosslinked, middle of chain) → D-Alanine + Two linked disacharide tripeptide murein units (uncrosslinked, middle of chain)  (periplasm)

3. Murein polymerizing transglycosylase
   2 Undecaprenyl-diphospho-N-acetylmuramoyl-(N-acetylglucosamine)-L-ala-D-glu-meso-2,6-diaminopimeloyl-D-ala-D-ala [cytosol] → 2 H+ [cytosol] + 2 Undecaprenyl diphosphate [cytosol] + Two linked disacharide pentapeptide murein units (uncrosslinked, middle of chain) [periplasm]
   Genes: WP_093198719.1 or WP_093200696.1 or WP_093202079.1 or WP_093206967.1

4. Murein crosslinking transpeptidase 1A:(A2pm->D-ala) (periplasm)
   Two linked disacharide pentapeptide murein units (uncrosslinked, middle of chain) → D-Alanine + Two disacharide linked murein units, pentapeptide crosslinked tetrapeptide (A2pm->D-ala) (middle of chain)  (periplasm)
   Genes: WP_093198719.1 or WP_093199017.1 or WP_093200696.1

5. Murein D,D-carboxypeptidase (murein5px4p) (periplasm), EC 3.4.16.4
   H2O + Two disacharide linked murein units, pentapeptide crosslinked tetrapeptide (A2pm->D-ala) (middle of chain) → D-Alanine + Two disacharide linked murein units, tetrapeptide corsslinked tetrapeptide (A2pm->D-ala) (middle of chain)  (periplasm)
   Genes: WP_093205282.1

6. Murein crosslinking transpeptidase 1B:(A2pm->A2pm) (periplasm)
   Two linked disacharide pentapeptide murein units (uncrosslinked, middle of chain) → D-Alanyl-D-alanine + Two disacharide linked murein units, pentapeptide corsslinked tripeptide (A2pm->A2pm) (middle of chain)  (periplasm)
   Genes: WP_093198719.1 or WP_093199017.1 or WP_093200696.1

7. Murein D,D-carboxypeptidase (murein5p5p) (periplasm), EC 3.4.16.4
   H2O + Two linked disacharide pentapeptide murein units (uncrosslinked, middle of chain) → D-Alanine + Two linked disacharide pentapeptide and tetrapeptide murein units (uncrosslinked, middle of chain)  (periplasm)
   Genes: WP_093205282.1

8. Murein D,D-carboxypeptidase (murein5p4p) (periplasm), EC 3.4.16.4
   H2O + Two linked disacharide pentapeptide and tetrapeptide murein units (uncrosslinked, middle of chain) → D-Alanine + Two linked disacharide tetrapeptide murein units (uncrosslinked, middle of chain)  (periplasm)
   Genes: WP_093205282.1

9. Murein L,D-carboxypeptidase (murein4p4p) (periplasm), EC 3.4.17.13
   H2O + Two linked disacharide tetrapeptide murein units (uncrosslinked, middle of chain) → D-Alanine + Two linked disacharide tetrapeptide and tripeptide murein units (uncrosslinked, middle of chain)  (periplasm)

10. Murein polymerizing transglycosylase 2 (three linked units)
   Undecaprenyl-diphospho-N-acetylmuramoyl-(N-acetylglucosamine)-L-ala-D-glu-meso-2,6-diaminopimeloyl-D-ala-D-ala [cytosol] + Two linked disacharide pentapeptide murein units (uncrosslinked, middle of chain) [periplasm] → H+ [cytosol] + Undecaprenyl diphosphate [cytosol] + Three linked disacharide pentapeptide murein units (uncrosslinked, middle of chain) [periplasm]
   Genes: WP_093198719.1 or WP_093200696.1 or WP_093205578.1 or WP_093206967.1

11. Murein crosslinking transpeptidase 1A:(A2pm->D-ala) (periplasm)
   Three linked disacharide pentapeptide murein units (uncrosslinked, middle of chain) → 2 D-Alanine + Three disacharide linked murein units (pentapeptide crosslinked tetrapeptide (A2pm->D-ala) tetrapeptide corsslinked tetrapeptide (A2pm->D-ala)) (middle of chain)  (periplasm)
   Genes: WP_093198719.1 or WP_093199017.1 or WP_093200696.1

12. Murein D,D-carboxypeptidase (murein5px4px4p) (periplasm), EC 3.4.16.4
   H2O + Three disacharide linked murein units (pentapeptide crosslinked tetrapeptide (A2pm->D-ala) tetrapeptide corsslinked tetrapeptide (A2pm->D-ala)) (middle of chain) → D-Alanine + Three disacharide linked murein units (tetrapeptide crosslinked tetrapeptide (A2pm->D-ala) & tetrapeptide corsslinked tetrapeptide (A2pm->D-ala)) (middle of chain)  (periplasm)
   Genes: WP_093205282.1

Genes: WP_093198719.1, WP_093199017.1, WP_093200696.1, WP_093205282.1, WP_093202079.1, WP_093206967.1, WP_093205578.1

Subsystem: Murein Biosynthesis